AGORA2 Collinsella aerofaciens ERR2230102: Pyrimidine catabolism
Organism: Collinsella aerofaciens ERR2230102
5 reactions and 4 genes.

1. DCMP Deaminase (DCMPDA), EC 3.5.4.12
   dCMP + H2O + H+ ⇌ dUMP + Ammonium  (cytosol)
   Genes: ERR2230102.contigs.RAST.CDS.1597
   Rhea 22927; KEGG R01663; MetaNetX MNXR97185

2. Dihydropyrimidinase (5, 6-Dihydrouracil) (DHPM1), EC 3.5.2.2
   5,6-dihydrouracil + H2O → N-carbamoyl-beta-alaninate + H+  (cytosol)
   Genes: ERR2230102.contigs.RAST.CDS.1751
   Rhea 16124; KEGG R02269; MetaNetX MNXR97432

3. Dihydropyrimidinase (Dihydrothymine) (DHPM2), EC 3.5.2.2
   5,6-dihydrothymine + H2O → 3-Ureidoisobutyrate + H+  (cytosol)
   Genes: ERR2230102.contigs.RAST.CDS.1751
   MetaNetX MNXR97433

4. DUTP Diphosphatase (DUTPDP), EC 3.6.1.-, 3.6.1.23, 3.6.1.9
   dUTP + H2O → dUMP + H+ + Diphosphate  (cytosol)
   Genes: ERR2230102.contigs.RAST.CDS.1358
   Rhea 10251; KEGG R02100; MetaNetX MNXR97822

5. P1,P4-Bis(5-nucleosyl)-tetraphosphate nucleotidohydrolase (UP4GH), EC 3.6.1.17
   H2O + P1,P4-Bis(5-uridyl) tetraphosphate; UppppU ⇌ 2 H+ + UMP + UTP  (cytosol)
   Genes: ERR2230102.contigs.RAST.CDS.216
   MetaNetX MNXR73713